Organism: Chondrus crispus
Source: MapMan bin assignment (Mercator4 X4, Ensembl Plants 39)

Genes assigned to this bin (1):
- CHC_T00009099001 (exosome component 10 Rrp6)

MapMan bin: RNA processing > RNA decay > exosome complex > associated co-factors > RRP6L exoribonuclease
Identifier: 16.8.1.2.1
Parent bin: RNA processing > RNA decay > exosome complex > associated co-factors
